# Histidine metabolism - Thermococcus gammatolerans
KEGG pathway tga00340
Organism: Thermococcus gammatolerans (Prokaryotes > Archaea > Methanobacteriota > Thermococcus)
Genes are placed on KEGG's reference pathway by orthology. The organism may not use every step.
Class: Metabolism > Amino acid metabolism

## Histidine biosynthesis, PRPP => histidine (module M00026, partly present)
1) 5-Phospho-alpha-D-ribose 1-diphosphate <=> 1-(5-Phospho-D-ribosyl)-ATP. 1-(5-Phospho-D-ribosyl)-ATP + Diphosphate <=> ATP + 5-Phospho-alpha-D-ribose 1-diphosphate (R01071, EC 2.4.2.17). Catalysed by ATP phosphoribosyltransferase: hisG (TGAM_1607); ATP phosphoribosyltransferase regulatory subunit: hisZ (TGAM_1606).
2) 1-(5-Phospho-D-ribosyl)-ATP => Phosphoribosyl-AMP. 1-(5-Phospho-D-ribosyl)-ATP + H2O <=> Phosphoribosyl-AMP + Diphosphate (R04035, EC 3.6.1.31). Catalysed by phosphoribosyl-AMP cyclohydrolase / phosphoribosyl-ATP pyrophosphohydrolase: hisI (TGAM_1613).
3) Phosphoribosyl-AMP => 5-(5-Phospho-D-ribosylaminoformimino)-1-(5-phosphoribosyl)-imidazole-4-carboxamide. Phosphoribosyl-AMP + H2O <=> 5-(5-Phospho-D-ribosylaminoformimino)-1-(5-phosphoribosyl)-imidazole-4-carboxamide (R04037, EC 3.5.4.19). Catalysed by phosphoribosyl-AMP cyclohydrolase / phosphoribosyl-ATP pyrophosphohydrolase: hisI.
4) 5-(5-Phospho-D-ribosylaminoformimino)-1-(5-phosphoribosyl)-imidazole-4-carboxamide <=> N-(5'-Phospho-D-1'-ribulosylformimino)-5-amino-1-(5''-phospho-D-ribosyl)-4-imidazolecarboxamide (R04640, EC 5.3.1.16). Catalysed by phosphoribosylformimino-5-aminoimidazole carboxamide ribotide isomerase: hisA (TGAM_1611).
5) N-(5'-Phospho-D-1'-ribulosylformimino)-5-amino-1-(5''-phospho-D-ribosyl)-4-imidazolecarboxamide => D-erythro-1-(Imidazol-4-yl)glycerol 3-phosphate. N-(5'-Phospho-D-1'-ribulosylformimino)-5-amino-1-(5''-phospho-D-ribosyl)-4-imidazolecarboxamide + L-Glutamine <=> D-erythro-1-(Imidazol-4-yl)glycerol 3-phosphate + 1-(5'-Phosphoribosyl)-5-amino-4-imidazolecarboxamide + L-Glutamate (R04558, EC 4.3.2.10). Catalysed by imidazole glycerol-phosphate synthase subunit HisF: hisF (TGAM_1612); imidazole glycerol-phosphate synthase subunit HisH: hisH (TGAM_1610).
6) D-erythro-1-(Imidazol-4-yl)glycerol 3-phosphate => 3-(Imidazol-4-yl)-2-oxopropyl phosphate. D-erythro-1-(Imidazol-4-yl)glycerol 3-phosphate <=> 3-(Imidazol-4-yl)-2-oxopropyl phosphate + H2O (R03457, EC 4.2.1.19). Catalysed by imidazoleglycerol-phosphate dehydratase: hisB (TGAM_1609).
7) 3-(Imidazol-4-yl)-2-oxopropyl phosphate <=> L-Histidinol phosphate. L-Histidinol phosphate + 2-Oxoglutarate <=> 3-(Imidazol-4-yl)-2-oxopropyl phosphate + L-Glutamate (R03243, EC 2.6.1.9). Catalysed by histidinol-phosphate aminotransferase: hisC-1 (TGAM_0545), hisC-2 (TGAM_1614).
8) L-Histidinol phosphate => L-Histidinol. Reaction R03013. No gene is listed for this step.
9) L-Histidinol => L-Histidinal. L-Histidinol + NAD+ <=> L-Histidinal + NADH + H+ (R03012, EC 1.1.1.23). Catalysed by histidinol dehydrogenase: hisD (TGAM_1608).
10) L-Histidinal => L-Histidine. L-Histidinal + H2O + NAD+ <=> L-Histidine + NADH + H+ (R01163, EC 1.1.1.23). Catalysed by histidinol dehydrogenase: hisD.
